Nucleotide excision repair - Niveispirillum cyanobacteriorum
KEGG pathway ncb03420
Organism: Niveispirillum cyanobacteriorum (Prokaryotes > Bacteria > Alphaproteobacteria > Niveispirillum)
Derived from the reference map by orthology, which does not show that the pathway is active here.
Class: Genetic Information Processing > Replication and repair

[Genes]
  mfd (C0V82_03740): transcription-repair coupling factor [K03723; EC 5.6.2.4]
  C0V82_03850: excinuclease ABC subunit A [K03701]
  C0V82_04025: excinuclease ABC subunit UvrB [K03702]
  C0V82_02190: excinuclease ABC subunit C [K03703]
  C0V82_04825: DNA helicase II [K03657; EC 5.6.2.4]
  C0V82_00070: DNA polymerase I [K02335; EC 2.7.7.7]
  C0V82_01990: DNA ligase (NAD(+)) LigA [K01972; EC 6.5.1.2]
